EMBL GEMs Demequina salsinemoris NBRC 105323: 4 hydroxyphenylacetate catabolism
Organism: Demequina salsinemoris NBRC 105323
4 reactions and 2 genes.
The model file names no subsystems; reactions are grouped by the subsystem or pathway that their identifiers have in BiGG, VMH, KEGG or MetaCyc, so a group may be only a fragment of its pathway.

- FADH2 + O2 + 4-Hydroxyphenylacetate => FAD + H2O + 3-4-Dihydroxyphenylacetate in the cytosol. 4 hydroxyphenylacetate 3 monooxygenase FADH2 (EC 1.14.14.9), no gene assigned.
- O2 + 3-4-Dihydroxyphenylacetate => H+ + 2-Hydroxy-5-carboxymethylmuconate-Semialdehyde in the cytosol. 3 4 dihydroxyphenylacetate 2 3 dioxygenase (EC 1.13.11.15), no gene assigned.
- H2O + NAD+ + 2-Hydroxy-5-carboxymethylmuconate-Semialdehyde => 2 H+ + NADH + 5-Carboxymethyl-2-hydroxymuconate in the cytosol. 4 carboxy 2 hydroxymuconate 6 semialdehyde dehydrogenase (EC 1.2.1.60), no gene assigned.
- H+ + 5-Carboxy-2-oxohept-3-enedioate => CO2 + 2-Hydroxyhepta-2-4-dienedioate in the cytosol. 5 carboxy 2 oxohept 3 enedioate decarboxylation, encoded by WP_062202016.1 or WP_062202017.1.

Genes: WP_062202016.1, WP_062202017.1